Thiamine diphosphate biosynthesis in Martinezella hainanensis

Class: Cofactor biosynthesis. Proteins placed by automatic annotation (unreviewed entries).

Sub-pathway: 4-methyl-5-(2-phosphoethyl)-thiazole from 5-(2-hydroxyethyl)-4-methylthiazole
Step 1 of 1: hydroxyethylthiazole kinase (EC 2.7.1.50). Genes: thiM (GA0061100_105428, A0A1C3VEE4)
  5-(2-hydroxyethyl)-4-methylthiazole + ATP = 4-methyl-5-(2-phosphooxyethyl)-thiazole + ADP + H(+) [RHEA:24212]

Sub-pathway: thiamine phosphate from 4-amino-2-methyl-5-diphosphomethylpyrimidine and 4-methyl-5-(2-phosphoethyl)-thiazole
Step 1 of 1: thiamine phosphate synthase (EC 2.5.1.3). Genes: thiE (GA0061100_105427, A0A1C3VDV5)
  2-[(2R,5Z)-2-carboxy-4-methylthiazol-5(2H)-ylidene]ethyl phosphate + 4-amino-2-methyl-5-(diphosphooxymethyl)pyrimidine + 2 H(+) = thiamine phosphate + CO2 + diphosphate [RHEA:47844]
  4-methyl-5-(2-phosphooxyethyl)-thiazole + 4-amino-2-methyl-5-(diphosphooxymethyl)pyrimidine + H(+) = thiamine phosphate + diphosphate [RHEA:22328]
  2-(2-carboxy-4-methylthiazol-5-yl)ethyl phosphate + 4-amino-2-methyl-5-(diphosphooxymethyl)pyrimidine + 2 H(+) = thiamine phosphate + CO2 + diphosphate [RHEA:47848]
Step 1 of 1: thiamine phosphate synthase (EC 2.5.1.3). Genes: GA0061100_105256 (A0A1C3VC05)
  2-(2-carboxy-4-methylthiazol-5-yl)ethyl phosphate + 4-amino-2-methyl-5-(diphosphooxymethyl)pyrimidine + 2 H(+) = thiamine phosphate + CO2 + diphosphate [RHEA:47848]
  4-methyl-5-(2-phosphooxyethyl)-thiazole + 4-amino-2-methyl-5-(diphosphooxymethyl)pyrimidine + H(+) = thiamine phosphate + diphosphate [RHEA:22328]
  2-[(2R,5Z)-2-carboxy-4-methylthiazol-5(2H)-ylidene]ethyl phosphate + 4-amino-2-methyl-5-(diphosphooxymethyl)pyrimidine + 2 H(+) = thiamine phosphate + CO2 + diphosphate [RHEA:47844]

Not placed at a step:
Member: phosphomethylpyrimidine synthase (EC 4.1.99.17). Genes: thiC (GA0061100_105260, A0A1C3VCI2)
  5-amino-1-(5-phospho-beta-D-ribosyl)imidazole + S-adenosyl-L-methionine = 4-amino-2-methyl-5-(phosphooxymethyl)pyrimidine + CO + 5'-deoxyadenosine + formate + L-methionine + 3 H(+) [RHEA:24840]
Member: thiazole synthase (EC 2.8.1.10). Genes: thiG (GA0061100_105257, A0A1C3VBU0)
  [ThiS sulfur-carrier protein]-C-terminal-Gly-aminoethanethioate + 2-iminoacetate + 1-deoxy-D-xylulose 5-phosphate = [ThiS sulfur-carrier protein]-C-terminal Gly-Gly + 2-[(2R,5Z)-2-carboxy-4-methylthiazol-5(2H)-ylidene]ethyl phosphate + 2 H2O + H(+) [RHEA:26297]
Other members. Genes: GA0061100_105259 (A0A1C3VBL8), GA0061100_105426 (A0A1C3VE41)
